L-valine degradation in Streptomyces silvensis

Class: Amino-acid degradation. Proteins placed by automatic annotation (unreviewed entries).

Member: 3-hydroxyisobutyrate dehydrogenase (EC 1.1.1.31). Genes: AT728_38020 (A0A0W7WQT7)
  3-hydroxy-2-methylpropanoate + NAD(+) = 2-methyl-3-oxopropanoate + NADH + H(+) [RHEA:17681]
Member: valine dehydrogenase (NAD(+)) (EC 1.4.1.23). Genes: AT728_12950 (A0A0W7WYJ8)
  L-valine + NAD(+) + H2O = 3-methyl-2-oxobutanoate + NH4(+) + NADH + H(+) [RHEA:30763]
